Organism: Lotus japonicus
Source: MapMan bin assignment (MapMan store resource 543)

Genes assigned to this bin (1):
- lotjagi5g1v0186400

MapMan bin: RNA processing > organelle machinery > pre-RNA splicing > plastidial RNA splicing > CFM-type splicing factor families > splicing factor (CFM3)
Identifier: 16.6.1.1.1.4
Parent bin: RNA processing > organelle machinery > pre-RNA splicing > plastidial RNA splicing > CFM-type splicing factor families
